# Biotin metabolism - Prevotella denticola
KEGG pathway pdn00780
Organism: Prevotella denticola (Prokaryotes > Bacteria > Bacteroidota > Prevotella)
The steps and any description are KEGG's general ones. This genome's genes are matched to them by orthology.
Class: Metabolism > Metabolism of cofactors and vitamins

Biotin (vitamin H or vitamin B7) is the essential cofactor of biotin-dependent carboxylases, such as pyruvate carboxylase and acetyl-CoA carboxylase. Mammals cannot synthesize biotin, while in bacteria, fungi, and plants it is synthesized from pimelate thioester through different pathways. In E. coli and many organisms, pimelate thioester is derived from malonyl-ACP. The pathway starts with the methylation to malonyl-ACP methyl ester, followed by the fatty acid chain elongation cycle to form pimeloyl-ACP methyl ester, which is then demethylated to form pimeloyl-ACP. Pimeloyl-ACP is converted to biotin through the final four steps in the biotin bicyclic ring assembly, which are conserved among biotin-producing organisms. In B. subtilis, biotin is derived from pimeloyl-ACP formed by oxidative cleavage of long-chain acyl-ACPs. Some bacteria synthesize biotin from pimeloyl-CoA derived from pimelate. Biotin is covalently attached to biotin-dependent carboxylase by biotin protein ligase, also known as holocarboxylase synthase in mammals, to form an active holocarboxylase. After degradation of the biotinylated carboxylase into biocytin, it is further degraded by biotinidase to release free biotin, which is recycled in holocarboxylase synthesis. Biotin is catabolized by beta-oxidation of the valeric acid side chain or oxidation of sulfur in the heterocyclic ring.

## Pimeloyl-ACP biosynthesis, BioC-BioH pathway, malonyl-ACP => pimeloyl-ACP (module M00572, partly present)
1. Malonyl-[acyl-carrier protein] => Malonyl-[acp] methyl ester. Reaction R09543. No gene is listed for this step.
2. Malonyl-[acp] methyl ester => 3-Ketoglutaryl-[acp] methyl ester. Malonyl-[acp] methyl ester + Malonyl-[acyl-carrier protein] <=> 3-Ketoglutaryl-[acp] methyl ester + CO2 + Acyl-carrier protein (R10115, EC 2.3.1.179, 2.3.1.41). Catalysed by 3-oxoacyl-[acyl-carrier-protein] synthase I: HMPREF9137_2056, HMPREF9137_2064; 3-oxoacyl-[acyl-carrier-protein] synthase II: fabF (HMPREF9137_0496), HMPREF9137_2066.
3. 3-Ketoglutaryl-[acp] methyl ester => 3-Hydroxyglutaryl-[acp] methyl ester. 3-Ketoglutaryl-[acp] methyl ester + NADPH + H+ <=> 3-Hydroxyglutaryl-[acp] methyl ester + NADP+ (R10116, EC 1.1.1.100). Catalysed by 3-oxoacyl-[acyl-carrier protein] reductase: fabG (HMPREF9137_0173), HMPREF9137_2055.
4. 3-Hydroxyglutaryl-[acp] methyl ester => Enoylglutaryl-[acp] methyl ester. Reaction R10117. No gene is listed for this step.
5. Enoylglutaryl-[acp] methyl ester => Glutaryl-[acp] methyl ester. Enoylglutaryl-[acp] methyl ester + NADPH + H+ <=> Glutaryl-[acp] methyl ester + NADP+ (R10118, EC 1.3.1.10). Catalysed by enoyl-[acyl-carrier protein] reductase I: HMPREF9137_0362.
6. Glutaryl-[acp] methyl ester => 3-Ketopimeloyl-[acp] methyl ester. Glutaryl-[acp] methyl ester + Malonyl-[acyl-carrier protein] <=> 3-Ketopimeloyl-[acp] methyl ester + CO2 + Acyl-carrier protein (R10119, EC 2.3.1.179, 2.3.1.41). Catalysed by 3-oxoacyl-[acyl-carrier-protein] synthase I: HMPREF9137_2056, HMPREF9137_2064; 3-oxoacyl-[acyl-carrier-protein] synthase II: fabF, HMPREF9137_2066.
7. 3-Ketopimeloyl-[acp] methyl ester => 3-Hydroxypimeloyl-[acp] methyl ester. 3-Ketopimeloyl-[acp] methyl ester + NADPH + H+ <=> 3-Hydroxypimeloyl-[acp] methyl ester + NADP+ (R10120, EC 1.1.1.100). Catalysed by 3-oxoacyl-[acyl-carrier protein] reductase: fabG, HMPREF9137_2055.
8. 3-Hydroxypimeloyl-[acp] methyl ester => Enoylpimeloyl-[acp] methyl ester. Reaction R10121. No gene is listed for this step.
9. Enoylpimeloyl-[acp] methyl ester => Pimeloyl-[acyl-carrier protein] methyl ester. Enoylpimeloyl-[acp] methyl ester + NADPH + H+ <=> Pimeloyl-[acyl-carrier protein] methyl ester + NADP+ (R10122, EC 1.3.1.10). Catalysed by enoyl-[acyl-carrier protein] reductase I: HMPREF9137_0362.
10. Pimeloyl-[acyl-carrier protein] methyl ester => Pimeloyl-[acyl-carrier protein]. Reaction R09725. No gene is listed for this step.

## Further reactions
- Pimeloyl-[acyl-carrier protein] => 8-Amino-7-oxononanoate. Pimeloyl-[acyl-carrier protein] + L-Alanine <=> 8-Amino-7-oxononanoate + Acyl-carrier protein + CO2 (R10124, EC 2.3.1.47). Catalysed by 8-amino-7-oxononanoate synthase: HMPREF9137_1409.
- Pimeloyl-CoA => 8-Amino-7-oxononanoate. Pimeloyl-CoA + L-Alanine <=> 8-Amino-7-oxononanoate + CoA + CO2 (R03210, EC 2.3.1.47). Catalysed by 8-amino-7-oxononanoate synthase: HMPREF9137_1409.
- Biotin => Biotinyl-5'-AMP. ATP + Biotin <=> Diphosphate + Biotinyl-5'-AMP (R01074, EC 6.3.4.15). Catalysed by BirA family transcriptional regulator, biotin operon repressor / biotin---[acetyl-CoA-carboxylase] ligase: HMPREF9137_0219.
- Biotinyl-5'-AMP => Holo-[carboxylase]. Biotinyl-5'-AMP + Apo-[carboxylase] <=> AMP + Holo-[carboxylase] (R05145, EC 6.3.4.15). Catalysed by BirA family transcriptional regulator, biotin operon repressor / biotin---[acetyl-CoA-carboxylase] ligase: HMPREF9137_0219.
